Organism: Bremerella volcania Pan97, genome GCF_007748115.1 (Planctomycetota); 2 of 46 orthologous groups of one pathway present.

- Cas1, CRISPR-Cas system-associated integrase Cas1 (COG1518): Pan97_RS02290 (WP_144970382.1, 296 aa)
- Cas9, CRISPR-Cas system type-II protein Cas9 (COG3513): Pan97_RS02295 (WP_144970384.1, 1042 aa)
Not found in this genome: Cas3 (COG1203), Csm5 (COG1332), Cmr4 (COG1336), Csm3 (COG1337), Cas2 (COG1343), Cas10 (COG1353), Cmr1 (COG1367), Csm2 (COG1421), Cas4 (COG1468), Csx1 (COG1517), Csm4 (COG1567), Cas6 (COG1583), Cmr6 (COG1604), Cas5 (COG1688), Cmr3 (COG1769), Cas7 (COG1857), Cas3 (COG2254), Cmr5 (COG3337), Csa3 (COG3415), Cas7 (COG3649), Csm6 (COG4006), Cas4 (COG4343), Cas6a (COG5551), Cas10d (COG5930), Cas12a (COG5931), Cas3f (COG5932), Cas5f (COG5933), Cas6e (COG5934), Cas6f (COG5935), Cas7f (COG5936), Cas8a4 (COG5937), Cas8b1 (COG5938), Cas8b2 (COG5939), Cas8b3 (COG5940), Cas8c (COG5941), Cas8e (COG5942), Cas8f (COG5943), Cas8g1 (COG5944), Csb1gr7 (COG5945), Csb5gr5 (COG5946), Csc1gr5 (COG5947), Csc2gr7 (COG5948), Cse2gr11 (COG5949), Csx10gr5 (COG5950)

Pathway or system: CRISPR-Cas system.
